Organism: Glycine max
Source: MapMan bin assignment (MapMan store resource 533)

Genes assigned to this bin (4):
- LOC100500450 (DNA-directed RNA polymerase subunit 10-like protein)
- LOC100775415 (DNA-directed RNA polymerase subunit 10-like protein)
- LOC100797078 (DNA-directed RNA polymerase subunit 10-like protein)
- LOC100527000 (DNA-directed RNA polymerase subunit 10-like protein)

MapMan bin: RNA biosynthesis > DNA-dependent RNA polymerase complexes > RNA polymerase I/II/III/IV/V shared components > subunit NRP-ABCDE10
Identifier: 15.1.6.3
Parent bin: RNA biosynthesis > DNA-dependent RNA polymerase complexes > RNA polymerase I/II/III/IV/V shared components
